# Photosynthesis > photophosphorylation > chlororespiration > NADH dehydrogenase-like (NDH) complex > assembly and maintenance > assembly factor (PQL3)

Organism: Lolium perenne
Source: MapMan bin assignment (PLAZA 5.0)

Genes assigned to this bin (1):
- V3.Lp_chr2_0G18088

Identifier: 1.1.8.1.6.11
Parent bin: Photosynthesis > photophosphorylation > chlororespiration > NADH dehydrogenase-like (NDH) complex > assembly and maintenance
